AMP biosynthesis via salvage pathway in Micromonospora orduensis

Class: Purine metabolism. Proteins placed by automatic annotation (unreviewed entries).

Sub-pathway: AMP from ADP
Step 1 of 1: adenylate kinase (EC 2.7.4.3). Genes: adk (FHG89_20260, A0A5C4QM03)
  AMP + ATP = 2 ADP [RHEA:12973]

Sub-pathway: AMP from adenine
Step 1 of 1: adenine phosphoribosyltransferase (EC 2.4.2.7). Genes: apt (FHG89_27430, A0A5C4QJG1)
  AMP + diphosphate = 5-phospho-alpha-D-ribose 1-diphosphate + adenine [RHEA:16609]
